A KEGG organism pathway
Organism: Mycoplasmopsis gallinacea (Prokaryotes > Bacteria > Mycoplasmatota > Mycoplasmopsis)
Projected from a reference pathway through KEGG orthologs, so not all of it need apply to this organism.
Only part of this genome's gene assignments is listed here.

Reactions:
* N4-Acetylaminobutanal => 4-Acetamidobutanoate. N4-Acetylaminobutanal + NAD+ + H2O <=> 4-Acetamidobutanoate + NADH + H+ (R05050, EC 1.2.1.3). Catalysed by aldehyde dehydrogenase (NAD+): VO56_00895.
* 4-Aminobutyraldehyde => 4-Aminobutanoate. 4-Aminobutyraldehyde + NADP+ + H2O <=> 4-Aminobutanoate + NADPH + H+ (R01986, EC 1.2.1.3). Catalysed by aldehyde dehydrogenase (NAD+): VO56_00895.
* 4-Aminobutyraldehyde => 4-Aminobutanoate. 4-Aminobutyraldehyde + NAD+ + H2O <=> 4-Aminobutanoate + NADH + H+ (R02549, EC 1.2.1.3). Catalysed by aldehyde dehydrogenase (NAD+): VO56_00895.

This pathway is Arginine and proline metabolism - Mycoplasmopsis gallinacea.
KEGG pathway mgb00330
Class: Metabolism > Amino acid metabolism
